Organism: Roseivivax lentus. Proteins placed by automatic annotation (unreviewed entries).

Sub-pathway: phosphatidylethanolamine from CDP-diacylglycerol
Step 2 of 2: phosphatidylserine decarboxylase (EC 4.1.1.65). Genes: psd (SAMN05421759_108144, A0A1N7NIZ6)
  a 1,2-diacyl-sn-glycero-3-phospho-L-serine + H(+) = a 1,2-diacyl-sn-glycero-3-phosphoethanolamine + CO2 [RHEA:20828]

Pathway: phosphatidylethanolamine biosynthesis (phospholipid metabolism) in Roseivivax lentus.
